Organism: Malus domestica
Source: MapMan bin assignment (PLAZA 5.0)

Small GTPase (6):
MD03G1296300, MD16G1157700, MD12G1207000, MD11G1315700, MD04G1194800, MD16G1157800

Guanyl-nucleotide exchange factor (2):
MD13G1024400, MD16G1027100

Sar1-GTPase-regulating (4):
MD00G1171200, MD02G1211000, MD06G1059400, MD07G1114300

MapMan bin: Vesicle trafficking > ER export trafficking > Coat protein II (COPII) coatomer machinery > coat protein recruiting
Identifier: 22.1.1.2
Parent bin: Vesicle trafficking > ER export trafficking > Coat protein II (COPII) coatomer machinery
Child terms with annotated genes: Vesicle trafficking > ER export trafficking > Coat protein II (COPII) coatomer machinery > coat protein recruiting > small GTPase (Sar1) (6); Vesicle trafficking > ER export trafficking > Coat protein II (COPII) coatomer machinery > coat protein recruiting > guanyl-nucleotide exchange factor (Sec12) (2); Vesicle trafficking > ER export trafficking > Coat protein II (COPII) coatomer machinery > coat protein recruiting > Sar1-GTPase-regulating protein (Sec16) (4)
